XMP biosynthesis via de novo pathway in Pseudodonghicola xiamenensis

Class: Purine metabolism. Proteins placed by automatic annotation (unreviewed entries).

Sub-pathway: XMP from IMP
Step 1 of 1: IMP dehydrogenase (EC 1.1.1.205). Genes: guaB (GCM10010961_28180, A0A8J3H722)
  IMP + NAD(+) + H2O = XMP + NADH + H(+) [RHEA:11708]
